Teichoic acid biosynthesis - Mycobacterium paraintracellulare
KEGG pathway mir00552
Organism: Mycobacterium paraintracellulare (Prokaryotes > Bacteria > Actinomycetota > Mycobacterium)
Derived from the reference map by orthology, which does not show that the pathway is active here.
Class: Metabolism > Glycan biosynthesis and metabolism

Teichoic acids (TAs) are a class of cell surface glycopolymers found in the cell wall of Gram-positive bacteria. They are anionic polymers consisting of glycerol phosphate (GroP) or ribitol phosphate (RboP) repeat units linked by phosphodiester bonds. There are two types of teichoic acids: wall teichoic acid (WTA), which is attached to peptidoglycan by a disaccharide linkage unit, and lipoteichoic acid (LTA), which is attached to the plasma membrane by the Glc-DAG anchor. The repat units of both WTA and LTA may further be modified by glycosyl residues and/or D-alanine esters, generating structural variations.

## Reactions
di-trans,poly-cis-Undecaprenyl diphosphate => di-trans,poly-cis-Undecaprenyl phosphate. di-trans,poly-cis-Undecaprenyl diphosphate + H2O <=> di-trans,poly-cis-Undecaprenyl phosphate + Orthophosphate (R05627, EC 3.6.1.27). Catalysed by undecaprenyl-diphosphatase: OCQ_25390.
UDP-N-acetyl-D-glucosamine + di-trans,poly-cis-Undecaprenyl phosphate => N-Acetyl-alpha-D-glucosaminyl-diphospho-ditrans,octacis-undecaprenol. UDP-N-acetyl-D-glucosamine + di-trans,poly-cis-Undecaprenyl phosphate <=> N-Acetyl-alpha-D-glucosaminyl-diphospho-ditrans,octacis-undecaprenol + UMP (R12859, EC 2.7.8.33). Catalysed by UDP-GlcNAc:undecaprenyl-phosphate/decaprenyl-phosphate GlcNAc-1-phosphate transferase: OCQ_13490.
